Target: GLRX
Organism: Homo sapiens
Evidence: text mining, prediction, high-throughput screens or automatic expansion of pathway diagrams; not curated as such by hand
Identifier: P35754
Protein name: Glutaredoxin-1

Text-mined or predicted regulation:
- ESR2 (Estrogen receptor beta) induces transcription of GLRX [ExTRI; PMID 16549430]
- FOSB+JUN complex induces transcription of GLRX [ExTRI; PMID 12036993]
- FOSB+JUNB complex induces transcription of GLRX [ExTRI; PMID 12036993]
- FOSB+JUND complex induces transcription of GLRX [ExTRI; PMID 12036993]
- FOSL1+JUN complex induces transcription of GLRX [ExTRI; PMID 12036993]
- FOSL1+JUNB complex induces transcription of GLRX [ExTRI; PMID 12036993]
- FOSL1+JUND complex induces transcription of GLRX [ExTRI; PMID 12036993]
- FOSL2+JUN complex induces transcription of GLRX [ExTRI; PMID 12036993]
- FOSL2+JUNB complex induces transcription of GLRX [ExTRI; PMID 12036993]
- FOSL2+JUND complex induces transcription of GLRX [ExTRI; PMID 12036993]
- FOS+JUN complex induces transcription of GLRX [ExTRI; PMID 12036993]
- FOS+JUNB complex induces transcription of GLRX [ExTRI; PMID 12036993]
- FOS+JUND complex induces transcription of GLRX [ExTRI; PMID 12036993]
- JUN complex induces transcription of GLRX [ExTRI; PMID 12036993]
- JUNB complex induces transcription of GLRX [ExTRI; PMID 12036993]
- JUNB+JUND complex induces transcription of GLRX [ExTRI; PMID 12036993]
- JUND complex induces transcription of GLRX [ExTRI; PMID 12036993]
- JUN+JUNB complex induces transcription of GLRX [ExTRI; PMID 12036993]
- JUN+JUND complex induces transcription of GLRX [ExTRI; PMID 12036993]
- NFKB1 complex induces transcription of GLRX [ExTRI; PMID 21762778]
- NFKB1+NFKB2 complex induces transcription of GLRX [ExTRI; PMID 21762778]
- NFKB1+REL complex induces transcription of GLRX [ExTRI; PMID 21762778]
- NFKB1+RELA complex induces transcription of GLRX [ExTRI; PMID 21762778]
- NFKB1+RELB complex induces transcription of GLRX [ExTRI; PMID 21762778]
- NFKB2 complex induces transcription of GLRX [ExTRI; PMID 21762778]
- NFKB2+REL complex induces transcription of GLRX [ExTRI; PMID 21762778]
- NFKB2+RELA complex induces transcription of GLRX [ExTRI; PMID 21762778]
- NFKB2+RELB complex induces transcription of GLRX [ExTRI; PMID 21762778]
- REL complex induces transcription of GLRX [ExTRI; PMID 21762778]
- RELA complex induces transcription of GLRX [ExTRI; PMID 21762778]
- RELA (Transcription factor p65) induces transcription of GLRX [ExTRI; PMID 21762778]
- RELA+RELB complex induces transcription of GLRX [ExTRI; PMID 21762778]
- RELB complex induces transcription of GLRX [ExTRI; PMID 21762778]
- REL+RELA complex induces transcription of GLRX [ExTRI; PMID 21762778]
- REL+RELB complex induces transcription of GLRX [ExTRI; PMID 21762778]
- Transcription factors without a cited paper, each regulates transcription of GLRX: CEBPA, CTCF, E2F1, ESR1, FOXA1, GATA3, HNF4A, MITF, STAT1, TFAP2C [PAZAR, DoRothEA confidence D]; SPI1 [ARACNe-GTEx, PAZAR, DoRothEA confidence D]